Succinyl-CoA degradation in Fonsecaea pedrosoi CBS 271.37

Class: Ketone metabolism. Proteins placed by automatic annotation (unreviewed entries).

Sub-pathway: acetoacetyl-CoA from succinyl-CoA
Step 1 of 1: 3-oxoacid CoA-transferase (EC 2.8.3.5). Genes: Z517_12033 (A0A0D2GS25), Z517_01085 (A0A0D2GXA2), Z517_00780 (A0A0D2H3E8), Z517_00152 (A0A0D2HJT2)
  a 3-oxo acid + succinyl-CoA = a 3-oxoacyl-CoA + succinate [RHEA:24564]
